Menaquinone biosynthesis in Austwickia chelonae NBRC 105200

Class: Quinol/quinone metabolism. Proteins placed by automatic annotation (unreviewed entries).

Sub-pathway: menaquinol from 1,4-dihydroxy-2-naphthoate
Step 1 of 2: 1,4-dihydroxy-2-naphthoate polyprenyltransferase (EC 2.5.1.74). Genes: menA (AUCHE_03_01050, K6V423)
  an all-trans-polyprenyl diphosphate + 1,4-dihydroxy-2-naphthoate + H(+) = a 2-demethylmenaquinol + CO2 + diphosphate [RHEA:26478]
Step 2 of 2: demethylmenaquinone methyltransferase (EC 2.1.1.163). Genes: menG (AUCHE_08_02890, K6VRU4)
  a 2-demethylmenaquinol + S-adenosyl-L-methionine = a menaquinol + S-adenosyl-L-homocysteine + H(+) [RHEA:42640]

Not placed at a step:
Member: o-succinylbenzoate synthase (EC 4.2.1.113). Genes: menC (AUCHE_03_00990, K6W4X8)
  (1R,6R)-6-hydroxy-2-succinyl-cyclohexa-2,4-diene-1-carboxylate = 2-succinylbenzoate + H2O [RHEA:10196]
Member: 2-succinyl-5-enolpyruvyl-6-hydroxy-3-cyclohexene-1-carboxylic-acid synthase (EC 2.2.1.9). Genes: menD (AUCHE_08_02870, K6V763)
  isochorismate + 2-oxoglutarate + H(+) = 5-enolpyruvoyl-6-hydroxy-2-succinyl-cyclohex-3-ene-1-carboxylate + CO2 [RHEA:25593]
Member: 1,4-dihydroxy-2-naphthoyl-CoA synthase (EC 4.1.3.36). Genes: menB (AUCHE_03_01010, K6VJG1)
  2-succinylbenzoyl-CoA + H(+) = 1,4-dihydroxy-2-naphthoyl-CoA + H2O [RHEA:26562]
